Glycerolipid metabolism - Deferribacter desulfuricans
KEGG pathway ddf00561
Organism: Deferribacter desulfuricans (Prokaryotes > Bacteria > Deferribacterota > Deferribacter)
Genes are placed on KEGG's reference pathway by orthology. The organism may not use every step.
Class: Metabolism > Lipid metabolism

## Reactions
1-Acyl-sn-glycerol 3-phosphate => Phosphatidate. Phosphatidate + CoA <=> 1-Acyl-sn-glycerol 3-phosphate + Acyl-CoA (R02241, EC 2.3.1.51). Catalysed by 1-acyl-sn-glycerol-3-phosphate acyltransferase: plsC (DEFDS_1512).
Glycerol => sn-Glycerol 3-phosphate. ATP + Glycerol <=> ADP + sn-Glycerol 3-phosphate (R00847, EC 2.7.1.30). Catalysed by glycerol kinase: DEFDS_1230.
Acyl phosphate + sn-Glycerol 3-phosphate => 1-Acyl-sn-glycerol 3-phosphate. Acyl phosphate + sn-Glycerol 3-phosphate <=> 1-Acyl-sn-glycerol 3-phosphate + Orthophosphate (R12241, EC 2.3.1.275). Catalysed by acyl phosphate:glycerol-3-phosphate acyltransferase: DEFDS_1095.
1,2-Diacyl-sn-glycerol => Phosphatidate. ATP + 1,2-Diacyl-sn-glycerol <=> ADP + Phosphatidate (R02240, EC 2.7.1.107). Catalysed by diacylglycerol kinase (ATP): DEFDS_1080.
1,2-Diacyl-sn-glycerol => 3-D-Glucosyl-1,2-diacylglycerol. UDP-glucose + 1,2-Diacyl-sn-glycerol <=> UDP + 3-D-Glucosyl-1,2-diacylglycerol (R02689, EC 2.4.1.315). Catalysed by processive 1,2-diacylglycerol beta-glucosyltransferase: DEFDS_0730.
3-D-Glucosyl-1,2-diacylglycerol => Diglucosyldiacylglycerol. 3-D-Glucosyl-1,2-diacylglycerol + UDP-glucose <=> Diglucosyldiacylglycerol + UDP (R04377, EC 2.4.1.315). Catalysed by processive 1,2-diacylglycerol beta-glucosyltransferase: DEFDS_0730.
1,2-Diacyl-sn-glycerol => 1,2-Diacyl-3-alpha-D-glucosyl-sn-glycerol. UDP-glucose + 1,2-Diacyl-sn-glycerol <=> UDP + 1,2-Diacyl-3-alpha-D-glucosyl-sn-glycerol (R10850, EC 2.4.1.337). Catalysed by 1,2-diacylglycerol 3-alpha-glucosyltransferase: DEFDS_1901.
D-Glycerate => 2-Phospho-D-glycerate. D-Glycerate + ATP <=> 2-Phospho-D-glycerate + ADP (R08572, EC 2.7.1.165). Catalysed by glycerate 2-kinase: DEFDS_1959.
Acyl-[acyl-carrier protein] => Acyl phosphate. Acyl-[acyl-carrier protein] + Orthophosphate <=> Acyl phosphate + Acyl-carrier protein (R12240, EC 2.3.1.274). Catalysed by phosphate acyltransferase: plsX (DEFDS_0149).
